Organism: Cicer arietinum
Source: PlantRegMap
Method: promoter scan with the factor's binding motif, no further support

Genes with the motif in their promoter (675):
AP2, LOC101488281, LOC101488467, LOC101488469, LOC101488470, LOC101488541, LOC101488604, LOC101488703, LOC101488801, LOC101488863, LOC101488949, LOC101489036, LOC101489092, LOC101489167, LOC101489172, LOC101489177, LOC101489192, LOC101489260, LOC101489408, LOC101489445, LOC101489479, LOC101489593, LOC101489646, LOC101489662, LOC101489721,
LOC101489756, LOC101489780, LOC101489838, LOC101489849, LOC101489855, LOC101490019, LOC101490073, LOC101490101, LOC101490227, LOC101490240, LOC101490347, LOC101490370, LOC101490402, LOC101490511, LOC101490522, LOC101490716, LOC101490722, LOC101490753, LOC101490818, LOC101490859, LOC101491007, LOC101491010, LOC101491051, LOC101491083, LOC101491127,
LOC101491170, LOC101491267, LOC101491383, LOC101491466, LOC101491477, LOC101491487, LOC101491499, LOC101491522, LOC101491584, LOC101491617, LOC101491671, LOC101491680, LOC101491730, LOC101491795, LOC101491841, LOC101491918, LOC101491926, LOC101491936, LOC101492040, LOC101492053, LOC101492095, LOC101492280, LOC101492303, LOC101492308, LOC101492338,
LOC101492363, LOC101492437, LOC101492455, LOC101492513, LOC101492593, LOC101492627, LOC101492669, LOC101492670, LOC101492707, LOC101492743, LOC101492793, LOC101492838, LOC101492864, LOC101492917, LOC101492954, LOC101492993, LOC101492997, LOC101493022, LOC101493048, LOC101493086, LOC101493160, LOC101493258, LOC101493327, LOC101493555, LOC101493609,
LOC101493647, LOC101493649, LOC101493672, LOC101493696, LOC101493701, LOC101493707, LOC101493779, LOC101493782, LOC101493825, LOC101493861, LOC101493926, LOC101493945, LOC101493970, LOC101493978, LOC101494002, LOC101494053, LOC101494104, LOC101494106, LOC101494176, LOC101494212, LOC101494220, LOC101494222, LOC101494261, LOC101494364, LOC101494518,
LOC101494564, LOC101494565, LOC101494610, LOC101494785, LOC101494818, LOC101494914, LOC101494918, LOC101494945, LOC101495083, LOC101495150, LOC101495178, LOC101495244, LOC101495285, LOC101495370, LOC101495376, LOC101495395, LOC101495487, LOC101495507, LOC101495513, LOC101495566, LOC101495582, LOC101495598, LOC101495636, LOC101495645, LOC101495689,
LOC101495757, LOC101495825, LOC101495827, LOC101495847, LOC101495911, LOC101495955, LOC101496111, LOC101496192, LOC101496205, LOC101496268, LOC101496326, LOC101496355, LOC101496366, LOC101496372, LOC101496379, LOC101496499, LOC101496544, LOC101496594, LOC101496673, LOC101496833, LOC101496854, LOC101496951, LOC101496966, LOC101496999, LOC101497013,
LOC101497017, LOC101497025, LOC101497050, LOC101497090, LOC101497152, LOC101497281, LOC101497414, LOC101497420, LOC101497463, LOC101497485, LOC101497706, LOC101497785, LOC101497861, LOC101497863, LOC101497924, LOC101497964, LOC101498079, LOC101498147, LOC101498231, LOC101498299, LOC101498303, LOC101498319, LOC101498324, LOC101498414, LOC101498418,
LOC101498476, LOC101498481, LOC101498491, LOC101498509, LOC101498640, LOC101498651, LOC101498807, LOC101498846, LOC101498877, LOC101498914, LOC101498918, LOC101498955, LOC101498958, LOC101498961, LOC101499043, LOC101499144, LOC101499153, LOC101499254, LOC101499360, LOC101499380, LOC101499400, LOC101499497, LOC101499531, LOC101499559, LOC101499561,
LOC101499652, LOC101499677, LOC101499694, LOC101499717, LOC101499806, LOC101499815, LOC101499890, LOC101499907, LOC101499948, LOC101499995, LOC101499999, LOC101500003, LOC101500016, LOC101500082, LOC101500105, LOC101500132, LOC101500168, LOC101500176, LOC101500260, LOC101500270, LOC101500302, LOC101500327, LOC101500340, LOC101500368, LOC101500370,
LOC101500384, LOC101500411, LOC101500462, LOC101500539, LOC101500595, LOC101500780, LOC101500823, LOC101500881, LOC101500916, LOC101500943, LOC101500969, LOC101501075, LOC101501192, LOC101501197, LOC101501214, LOC101501218, LOC101501229, LOC101501296, LOC101501302, LOC101501336, LOC101501342, LOC101501351, LOC101501369, LOC101501453, LOC101501458,
LOC101501471, LOC101501503, LOC101501504, LOC101501509, LOC101501548, LOC101501549, LOC101501580, LOC101501641, LOC101501798, LOC101501826, LOC101501922, LOC101501931, LOC101501979, LOC101502006, LOC101502023, LOC101502187, LOC101502209, LOC101502262, LOC101502345, LOC101502474, LOC101502544, LOC101502573, LOC101502581, LOC101502595, LOC101502610,
LOC101502669, LOC101502675, LOC101502695, LOC101502787, LOC101502794, LOC101502837, LOC101502943, LOC101502949, LOC101503000, LOC101503115, LOC101503177, LOC101503255, LOC101503259, LOC101503281, LOC101503333, LOC101503337, LOC101503340, LOC101503409, LOC101503422, LOC101503442, LOC101503479, LOC101503514, LOC101503564, LOC101503571, LOC101503623,
LOC101503659, LOC101503662, LOC101503705, LOC101503739, LOC101503862, LOC101503927, LOC101503939, LOC101503998, LOC101504006, LOC101504068, LOC101504196, LOC101504202, LOC101504293, LOC101504333, LOC101504361, LOC101504362, LOC101504391, LOC101504534, LOC101504541, LOC101504581, LOC101504615, LOC101504625, LOC101504636, LOC101504681, LOC101504683,
LOC101504701, LOC101504710, LOC101504731, LOC101504780, LOC101504786, LOC101504815, LOC101504818, LOC101504826, LOC101504844, LOC101504920, LOC101504948, LOC101504953, LOC101505206, LOC101505219, LOC101505232, LOC101505259, LOC101505262, LOC101505275, LOC101505319, LOC101505342, LOC101505445, LOC101505475, LOC101505485, LOC101505523, LOC101505582,
LOC101505628, LOC101505630, LOC101505657, LOC101505708, LOC101505721, LOC101505770, LOC101505790, LOC101505809, LOC101505837, LOC101505875, LOC101505895, LOC101505927, LOC101505934, LOC101506006, LOC101506056, LOC101506125, LOC101506141, LOC101506177, LOC101506193, LOC101506222, LOC101506253, LOC101506355, LOC101506443, LOC101506452, LOC101506534,
LOC101506632, LOC101506657, LOC101506730, LOC101506777, LOC101506785, LOC101506811, LOC101506828, LOC101506861, LOC101506878, LOC101506897, LOC101506956, LOC101507027, LOC101507056, LOC101507154, LOC101507197, LOC101507256, LOC101507414, LOC101507416, LOC101507422, LOC101507608, LOC101507618, LOC101507622, LOC101507627, LOC101507656, LOC101507683,
LOC101507732, LOC101508041, LOC101508082, LOC101508115, LOC101508130, LOC101508165, LOC101508175, LOC101508412, LOC101508584, LOC101508657, LOC101508739, LOC101508849, LOC101508964, LOC101509002, LOC101509023, LOC101509088, LOC101509185, LOC101509320, LOC101509326, LOC101509328, LOC101509342, LOC101509380, LOC101509403, LOC101509454, LOC101509505,
LOC101509522, LOC101509531, LOC101509555, LOC101509557, LOC101509593, LOC101509608, LOC101509620, LOC101509644, LOC101509654, LOC101509688, LOC101509698, LOC101509716, LOC101509718, LOC101509756, LOC101509800, LOC101509826, LOC101509843, LOC101509846, LOC101509864, LOC101509868, LOC101509890, LOC101509950, LOC101509960, LOC101510098, LOC101510121,
LOC101510128, LOC101510131, LOC101510132, LOC101510197, LOC101510234, LOC101510402, LOC101510533, LOC101510543, LOC101510599, LOC101510640, LOC101510657, LOC101510670, LOC101510704, LOC101510732, LOC101510807, LOC101510863, LOC101510924, LOC101510930, LOC101511015, LOC101511052, LOC101511092, LOC101511099, LOC101511127, LOC101511188, LOC101511253,
LOC101511286, LOC101511299, LOC101511344, LOC101511377, LOC101511421, LOC101511436, LOC101511497, LOC101511511, LOC101511538, LOC101511548, LOC101511621, LOC101511626, LOC101511729, LOC101511741, LOC101511786, LOC101511833, LOC101511858, LOC101511865, LOC101511884, LOC101512001, LOC101512014, LOC101512020, LOC101512058, LOC101512277, LOC101512327,
LOC101512393, LOC101512422, LOC101512440, LOC101512487, LOC101512547, LOC101512556, LOC101512637, LOC101512672, LOC101512742, LOC101512748, LOC101512847, LOC101512850, LOC101512883, LOC101512886, LOC101513086, LOC101513087, LOC101513173, LOC101513185, LOC101513220, LOC101513228, LOC101513232, LOC101513296, LOC101513303, LOC101513318, LOC101513323,
LOC101513492, LOC101513553, LOC101513580, LOC101513627, LOC101513653, LOC101513684, LOC101513786, LOC101513842, LOC101514067, LOC101514135, LOC101514136, LOC101514183, LOC101514217, LOC101514238, LOC101514320, LOC101514339, LOC101514377, LOC101514490, LOC101514507, LOC101514547, LOC101514561, LOC101514577, LOC101514620, LOC101514622, LOC101514656,
LOC101514697, LOC101514706, LOC101514737, LOC101514738, LOC101514818, LOC101514868, LOC101514883, LOC101514901, LOC101514977, LOC101514993, LOC101515011, LOC101515028, LOC101515030, LOC101515146, LOC101515168, LOC101515174, LOC101515218, LOC101515269, LOC101515310, LOC101515322, LOC101515349, LOC101515399, LOC101515410, LOC101515417, LOC101515424,
LOC101515478, LOC101515502, LOC101515504, LOC101515528, LOC101515533, LOC101515623, LOC101515649, LOC101515698, LOC101515769, LOC101515776, LOC101515777, LOC101515786, LOC101515789, LOC101515791, LOC105851110, LOC105851160, LOC105851220, LOC105851314, LOC105851533, LOC105851541, LOC105851602, LOC105851621, LOC105851701, LOC105851749, LOC105851755,
LOC105851775, LOC105851993, LOC105851994, LOC105852036, LOC105852053, LOC105852056, LOC105852076, LOC105852099, LOC105852126, LOC105852214, LOC105852276, LOC105852283, LOC105852290, LOC105852291, LOC105852337, LOC105852348, LOC105852377, LOC105852401, LOC105852512, LOC105852586, LOC105852590, LOC105852608, LOC105852639, LOC105852641, LOC105852650,
LOC105852683, LOC105852696, LOC105852714, LOC105852737, LOC105852748, LOC105852761, LOC105852787, LOC105852826, LOC105852842, LOC105852877, LOC105852928, LOC105852955, LOC105852988, LOC105853030, LOC105853042, LOC105853069, LOC105853103, LOC105853108, LOC105853133, PRP1, TRNAL-UAG, TRNAM-CAU, TRNAP-AGG, TRNAS-UGA, TRNAY-GUA

Regulon: LOC101493489 targets
Product: transcription factor HY5
